Ligand: EPHA3
Organism: Ovis aries

Receptors in cell-cell communication lists:
EFNA1: listed by ConnectomeDB2025; inferred from the human pair; PMID 22568954
EFNA2: listed by ConnectomeDB2025; inferred from the human pair; PMID 10958785, 22568954
EFNA3: listed by ConnectomeDB2025; inferred from the human pair; PMID 22568954
EFNA5: listed by ConnectomeDB2025; inferred from the human pair; PMID 22568954, 25993310
ENSOARG00020007956: listed by ConnectomeDB2025; inferred from the human pair; PMID 22568954